MapMan bin: Amino acid metabolism > aspartate group amino acid biosynthesis > asparagine > L-asparaginase
Species: Physcomitrium patens
Database: MapMan bin assignment (MapMan store resource 542)
Identifier: 4.2.1.2
Parent bin: Amino acid metabolism > aspartate group amino acid biosynthesis > asparagine

Genes assigned to this bin (4):
pp3c14_14930v3.1 pp3c23_6900v3.1 pp3c20_9560v3.1 pp3c8_21770v3.1
